A KEGG organism pathway
Organism: Altererythrobacter sp. B11 (Prokaryotes > Bacteria > Alphaproteobacteria > Altererythrobacter)
The steps and any description are KEGG's general ones. This genome's genes are matched to them by orthology.

Genes:
* AEB_P0911: DNA-directed RNA polymerase subunit beta [K03043; EC 2.7.7.6]
* AEB_P0912: DNA-directed RNA polymerase subunit beta' [K03046; EC 2.7.7.6]
* AEB_P1649: DNA-directed RNA polymerase subunit alpha [K03040; EC 2.7.7.6]
* AEB_P0054: DNA-directed RNA polymerase subunit omega [K03060; EC 2.7.7.6]

Name of this pathway: RNA polymerase - Altererythrobacter sp. B11
KEGG pathway alb03020
Class: Genetic Information Processing > Transcription
